Organism: Marchantia polymorpha
Source: MapMan bin assignment (PLAZA 5.0)

Dehydrogenase component P-protein (1):
Mapoly0068s0042

Aminomethyltransferase component T-protein (1):
Mapoly0129s0024

Dihydrolipoyl dehydrogenase component L-protein (1):
Mapoly0047s0028

Lipoamide-containing component H-protein (1):
Mapoly0006s0049

MapMan bin: Photosynthesis > photorespiration > glycine decarboxylase complex
Identifier: 1.3.4
Parent bin: Photosynthesis > photorespiration
Child terms with annotated genes: Photosynthesis > photorespiration > glycine decarboxylase complex > glycine dehydrogenase component P-protein (1); Photosynthesis > photorespiration > glycine decarboxylase complex > aminomethyltransferase component T-protein (1); Photosynthesis > photorespiration > glycine decarboxylase complex > dihydrolipoyl dehydrogenase component L-protein (1); Photosynthesis > photorespiration > glycine decarboxylase complex > lipoamide-containing component H-protein (1)
